Tetrahydrofolate interconversion in Pasteurella dagmatis ATCC 43325

Class: One-carbon metabolism. Proteins placed by automatic annotation (unreviewed entries).

Member: glycine hydroxymethyltransferase (EC 2.1.2.1). Genes: glyA (HMPREF0621_1045, C9PPX1)
  (6R)-5,10-methylene-5,6,7,8-tetrahydrofolate + glycine + H2O = (6S)-5,6,7,8-tetrahydrofolate + L-serine [RHEA:15481]
Member: methylenetetrahydrofolate reductase (NADH) (EC 1.5.1.54); methylenetetrahydrofolate reductase [NAD(P)H] (EC 1.5.1.20). Genes: metF (HMPREF0621_1571, C9PRE7)
  (6S)-5-methyl-5,6,7,8-tetrahydrofolate + NAD(+) = (6R)-5,10-methylene-5,6,7,8-tetrahydrofolate + NADH + H(+) [RHEA:19821]
Member: methenyltetrahydrofolate cyclohydrolase (EC 3.5.4.9); methylenetetrahydrofolate dehydrogenase (NADP(+)) (EC 1.5.1.5). Genes: folD (HMPREF0621_0202, C9PMH8)
  (6R)-5,10-methenyltetrahydrofolate + H2O = (6R)-10-formyltetrahydrofolate + H(+) [RHEA:23700]
  (6R)-5,10-methylene-5,6,7,8-tetrahydrofolate + NADP(+) = (6R)-5,10-methenyltetrahydrofolate + NADPH [RHEA:22812]
